Organism: Davidia involucrata
Source: MapMan bin assignment (PLAZA 5.0)

Genes assigned to this bin (1):
- Dinv11781

MapMan bin: Coenzyme metabolism > tetrahydrofolate metabolism > p-aminobenzoate biosynthesis > aminodeoxychorismate synthase
Identifier: 7.5.1.1
Parent bin: Coenzyme metabolism > tetrahydrofolate metabolism > p-aminobenzoate biosynthesis
